Pathway: Galactose metabolism - Besnoitia besnoiti
KEGG pathway bbes00052
Organism: Besnoitia besnoiti (Eukaryotes > Protists > Alveolates > Apicomplexans)
Derived from the reference map by orthology, which does not show that the pathway is active here.
Only part of this genome's gene assignments is listed here.
Class: Metabolism > Carbohydrate metabolism

[Reactions]
- alpha-D-Galactose 1-phosphate <=> UDP-alpha-D-galactose. UTP + alpha-D-Galactose 1-phosphate <=> Diphosphate + UDP-alpha-D-galactose (R00502, EC 2.7.7.64). Catalysed by UDP-sugar pyrophosphorylase: BESB_039100.
- alpha-D-Glucose <=> alpha-D-Glucose 6-phosphate. ATP + alpha-D-Glucose <=> ADP + alpha-D-Glucose 6-phosphate (R01786, EC 2.7.1.1). Catalysed by hexokinase: BESB_048730.
- D-Glucose 1-phosphate <=> UDP-glucose. UTP + D-Glucose 1-phosphate <=> Diphosphate + UDP-glucose (R00289, EC 2.7.7.64). Catalysed by UDP-sugar pyrophosphorylase: BESB_039100.
